LOC_Os01g46870 targets (part 5 of 11)
Oryza sativa Japonica Group, PlantRegMap

Genes with the motif in their promoter, continued:
LOC_Os06g05110, LOC_Os01g38450, LOC_Os02g32540, LOC_Os03g05350, LOC_Os01g22600, LOC_Os06g48530, LOC_Os04g20590, LOC_Os01g53840, LOC_Os08g10070, LOC_Os02g04720, LOC_Os06g19870, LOC_Os06g49185, LOC_Os02g30630, LOC_Os01g31760, LOC_Os08g16130, LOC_Os12g25400, LOC_Os08g04870, LOC_Os05g40750, LOC_Os03g10050, LOC_Os12g01110, LOC_Os08g09370, LOC_Os11g06850, LOC_Os01g29760, LOC_Os06g49310, LOC_Os06g01520,
LOC_Os02g19730, LOC_Os04g45620, LOC_Os09g25160, LOC_Os03g01840, LOC_Os10g26190, LOC_Os06g36510, LOC_Os08g13450, LOC_Os02g29440, LOC_Os07g27310, LOC_Os01g72350, LOC_Os12g32120, LOC_Os05g25070, LOC_Os09g35740, LOC_Os05g02564, LOC_Os02g29490, LOC_Os02g54820, LOC_Os07g22000, LOC_Os05g34490, LOC_Os02g27580, LOC_Os02g33890, LOC_Os03g06200, LOC_Os02g20729, LOC_Os04g59210, LOC_Os02g11700, LOC_Os11g17790,
LOC_Os03g50510, LOC_Os04g35720, LOC_Os04g53460, LOC_Os12g39150, LOC_Os12g07260, LOC_Os11g45410, LOC_Os04g29040, LOC_Os01g67640, LOC_Os01g43820, LOC_Os08g09170, LOC_Os09g36982, LOC_Os03g61730, LOC_Os05g03020, LOC_Os02g15240, LOC_Os02g15360, LOC_Os07g32990, LOC_Os08g44540, LOC_Os11g10190, LOC_Os04g32004, LOC_Os03g39230, LOC_Os10g20640, LOC_Os01g72500, LOC_Os11g29430, LOC_Os01g34700, LOC_Os06g48720,
LOC_Os11g07490, LOC_Os03g41260, LOC_Os08g41110, LOC_Os09g19690, LOC_Os04g40400, LOC_Os10g02940, LOC_Os07g48950, LOC_Os10g31240, LOC_Os03g48520, LOC_Os03g11360, LOC_Os06g13110, LOC_Os12g11220, LOC_Os10g27430, LOC_Os03g63410, LOC_Os07g12220, LOC_Os04g31270, LOC_Os05g30220, LOC_Os05g22370, LOC_Os07g05110, LOC_Os02g26580, LOC_Os05g37760, LOC_Os04g53660, LOC_Os05g05730, LOC_Os02g35830, LOC_Os12g14126,
LOC_Os07g35490, LOC_Os04g21570, LOC_Os12g41920, LOC_Os02g57780, LOC_Os11g04690, LOC_Os02g35590, LOC_Os03g11960, LOC_Os03g24860, LOC_Os06g19620, LOC_Os08g28510, LOC_Os06g19940, LOC_Os08g06770, LOC_Os11g07470, LOC_Os01g67480, LOC_Os02g49680, LOC_Os10g03280, LOC_Os08g31510, LOC_Os10g26220, LOC_Os07g35630, LOC_Os12g06180, LOC_Os09g11540, LOC_Os08g40110, LOC_Os11g32660, LOC_Os05g42330, LOC_Os03g23120,
LOC_Os10g20390, LOC_Os01g71020, LOC_Os04g11790, LOC_Os09g10950, LOC_Os11g14610, LOC_Os10g42510, LOC_Os02g09080, LOC_Os11g04281, LOC_Os06g05540, LOC_Os01g10420, LOC_Os10g37490, LOC_Os12g27560, LOC_Os02g06460, LOC_Os07g28960, LOC_Os01g56480, LOC_Os03g46470, LOC_Os08g34490, LOC_Os01g36064, LOC_Os01g52880, LOC_Os07g14880, LOC_Os01g68810, LOC_Os04g31540, LOC_Os03g24830, LOC_Os07g17780, LOC_Os05g38730,
LOC_Os07g01920, LOC_Os04g58380, LOC_Os02g34540, LOC_Os06g30400, LOC_Os07g03250, LOC_Os03g02420, LOC_Os03g52850, LOC_Os06g27920, LOC_Os11g02760, LOC_Os12g07060, LOC_Os08g18000, LOC_Os08g14010, LOC_Os08g23960, LOC_Os08g03620, LOC_Os12g03090, LOC_Os07g15620, LOC_Os05g32474, LOC_Os02g20490, LOC_Os08g45080, LOC_Os10g04010, LOC_Os01g23600, LOC_Os03g47430, LOC_Os09g32850, LOC_Os07g39260, LOC_Os07g40740,
LOC_Os09g11770, LOC_Os02g45750, LOC_Os10g04610, LOC_Os01g10310, ChrUn.fgenesh.gene.65, LOC_Os01g10980, LOC_Os05g15740, LOC_Os03g50380, LOC_Os11g19250, LOC_Os02g09910, LOC_Os01g19340, LOC_Os04g07380, LOC_Os06g07560, LOC_Os05g45070, LOC_Os03g15120, LOC_Os07g32850, LOC_Os03g24460, LOC_Os08g26720, LOC_Os09g15010, LOC_Os06g31390, LOC_Os09g21410, LOC_Os04g46360, LOC_Os02g52990, LOC_Os12g08220, LOC_Os12g36320,
LOC_Os11g04070, LOC_Os09g12180, LOC_Os11g09080, LOC_Os07g06610, LOC_Os11g39660, LOC_Os12g30780, LOC_Os04g10434, LOC_Os06g04290, LOC_Os02g55200, LOC_Os10g28580, LOC_Os04g31310, LOC_Os06g25420, LOC_Os01g08820, LOC_Os08g27630, LOC_Os02g25630, LOC_Os09g14110, LOC_Os12g09760, LOC_Os03g42230, LOC_Os08g08260, LOC_Os06g34610, LOC_Os09g16150, LOC_Os03g10590, LOC_Os03g24280, LOC_Os08g08040, LOC_Os02g12720,
LOC_Os01g38910, LOC_Os11g03520, LOC_Os01g54714, LOC_Os06g04660, LOC_Os09g26820, LOC_Os02g51360, LOC_Os10g22930, LOC_Os07g08250, LOC_Os02g18660, LOC_Os07g02410, LOC_Os12g41240, LOC_Os06g22440, LOC_Os11g39770, LOC_Os07g38220, LOC_Os06g46730, LOC_Os01g45080, LOC_Os03g56260, LOC_Os01g67160, LOC_Os06g09679, LOC_Os12g17680, LOC_Os03g52170, LOC_Os11g06970, LOC_Os08g31740, LOC_Os01g41900, LOC_Os06g15210,
LOC_Os01g74520, LOC_Os12g18080, LOC_Os03g30750, LOC_Os07g03418, LOC_Os11g22800, LOC_Os04g34930, LOC_Os02g29480, LOC_Os07g02460, LOC_Os03g33500, LOC_Os06g40609, LOC_Os02g03575, LOC_Os09g32169, LOC_Os01g15229, LOC_Os02g47330, LOC_Os12g19130, LOC_Os05g40890, LOC_Os05g06140, LOC_Os04g21650, LOC_Os06g47120, LOC_Os05g28960, LOC_Os07g35060, LOC_Os04g57860, LOC_Os01g33784, LOC_Os01g05160, LOC_Os06g35814,
LOC_Os05g43590, LOC_Os01g41920, LOC_Os09g21320, LOC_Os12g43910, LOC_Os05g49130, LOC_Os01g34490, LOC_Os11g03320, LOC_Os02g20970, LOC_Os09g34930, LOC_Os02g28970, LOC_Os11g17340, LOC_Os04g58310, LOC_Os12g02570, LOC_Os01g03730, LOC_Os06g37440, LOC_Os04g28830, LOC_Os01g22209, LOC_Os02g50120, LOC_Os05g08100, LOC_Os03g38210, LOC_Os06g28750, LOC_Os05g38780, LOC_Os08g25340, LOC_Os08g16680, LOC_Os01g21270,
LOC_Os03g37984, LOC_Os11g04810, LOC_Os08g31550, LOC_Os11g12610, LOC_Os05g44220, LOC_Os01g74110, LOC_Os03g43420, LOC_Os01g56870, LOC_Os07g45720, LOC_Os02g03540, LOC_Os10g06740, LOC_Os01g51620, LOC_Os02g11120, LOC_Os01g22440, LOC_Os07g13050, LOC_Os11g25650, LOC_Os03g22740, LOC_Os06g15410, LOC_Os11g08850, LOC_Os08g23910, LOC_Os12g34796, LOC_Os09g30200, LOC_Os12g43480, LOC_Os08g08890, LOC_Os06g22180,
LOC_Os07g23440, LOC_Os05g38520, LOC_Os08g23150, LOC_Os02g22630, LOC_Os10g25940, LOC_Os11g26100, LOC_Os05g08980, LOC_Os11g02510, LOC_Os06g19660, LOC_Os04g39060, LOC_Os01g10630, LOC_Os09g07110, LOC_Os08g04760, LOC_Os06g36930, LOC_Os12g09990, LOC_Os01g01950, LOC_Os10g43030, LOC_Os04g19990, LOC_Os01g37850, LOC_Os02g07110, LOC_Os09g29840, LOC_Os09g12500, LOC_Os03g25140, LOC_Os07g41660, LOC_Os03g15570,
LOC_Os12g38400, LOC_Os07g29420, LOC_Os09g23580, LOC_Os04g05580, LOC_Os02g41780, LOC_Os06g30830, LOC_Os06g23030, LOC_Os02g05120, LOC_Os10g40530, ChrUn.fgenesh.gene.13, LOC_Os06g32520, LOC_Os09g08060, LOC_Os12g42140, LOC_Os08g06600, LOC_Os09g38610, ChrUn.fgenesh.gene.73, LOC_Os11g45230, LOC_Os09g12900, LOC_Os08g18894, LOC_Os06g07190, LOC_Os03g21130, LOC_Os02g44140, LOC_Os10g35980, LOC_Os03g62920, LOC_Os04g14140,
LOC_Os08g06885, LOC_Os05g33290, LOC_Os02g50350, LOC_Os02g16560, LOC_Os12g38190, LOC_Os06g24640, LOC_Os03g02390, LOC_Os01g13700, LOC_Os11g37740, LOC_Os01g10430, LOC_Os02g15860, LOC_Os05g05220, LOC_Os03g58320, LOC_Os06g47210, LOC_Os10g03300, LOC_Os09g24630, LOC_Os12g14764, LOC_Os05g12490, LOC_Os03g17450, LOC_Os11g38870, LOC_Os12g36980, LOC_Os10g09680, LOC_Os11g44500, LOC_Os06g50590, LOC_Os10g38130,
LOC_Os01g40080, LOC_Os01g12140, LOC_Os11g04260, LOC_Os04g32670, LOC_Os08g07850, LOC_Os06g41740, LOC_Os08g28730, LOC_Os03g03930, LOC_Os12g17550, LOC_Os11g35870, LOC_Os05g22460, LOC_Os08g13380, LOC_Os05g11700, LOC_Os07g46700, LOC_Os12g42960, LOC_Os09g14890, LOC_Os07g43080, LOC_Os02g08110, LOC_Os03g15060, LOC_Os12g01380, LOC_Os06g40730, LOC_Os04g49020, LOC_Os01g22490, LOC_Os04g34820, LOC_Os02g04770,
LOC_Os11g02020, LOC_Os12g33790, LOC_Os05g45950, LOC_Os08g42950, LOC_Os08g06344, LOC_Os06g32220, LOC_Os07g42390, LOC_Os12g37130, LOC_Os03g18410, LOC_Os08g04490, LOC_Os01g56550, LOC_Os08g06870, LOC_Os01g43560, LOC_Os04g08792, LOC_Os05g29150, LOC_Os05g03800, LOC_Os10g29460, LOC_Os02g27480, LOC_Os09g10120, LOC_Os06g23260, LOC_Os03g38745, LOC_Os06g26170, LOC_Os05g25920, LOC_Os06g19570, LOC_Os04g54390,
LOC_Os02g09100, LOC_Os07g02820, LOC_Os10g38460, LOC_Os01g07600, LOC_Os10g08830, LOC_Os09g08840, LOC_Os04g24294, LOC_Os07g11440, LOC_Os08g38640, LOC_Os10g21430, LOC_Os02g16740, LOC_Os11g05930, LOC_Os02g47390, LOC_Os10g06600, LOC_Os10g39160, LOC_Os04g57190, LOC_Os12g19920, LOC_Os06g11790, LOC_Os12g04530, LOC_Os02g41490, LOC_Os06g40130, LOC_Os09g36230, LOC_Os07g45120, LOC_Os11g39190, LOC_Os01g40690,
LOC_Os03g48960, LOC_Os02g22420, LOC_Os10g16930, LOC_Os02g39090, LOC_Os06g12400, LOC_Os11g05310, LOC_Os07g28690, LOC_Os07g23810, LOC_Os02g58590, LOC_Os01g73420, LOC_Os02g38470, LOC_Os06g34880, LOC_Os08g16010, LOC_Os05g38020, LOC_Os06g28470, LOC_Os05g50950, LOC_Os06g27550, LOC_Os02g17700, LOC_Os07g35150, LOC_Os01g10290, LOC_Os10g07060, LOC_Os08g31340, LOC_Os09g36030, LOC_Os12g25190, LOC_Os05g23600,
LOC_Os10g05088, LOC_Os02g45030, LOC_Os03g11020, LOC_Os02g57090, LOC_Os05g31380, LOC_Os11g34790, LOC_Os01g05440, LOC_Os01g45780, LOC_Os07g31500, LOC_Os10g37680, LOC_Os03g05480, LOC_Os08g26270, LOC_Os01g52200, LOC_Os01g64690, LOC_Os01g13940, LOC_Os02g40930, LOC_Os10g14840, LOC_Os02g50420, LOC_Os08g10150, LOC_Os10g30590, LOC_Os05g11380, LOC_Os07g41330, LOC_Os07g08390, LOC_Os10g22380, LOC_Os04g42990,
LOC_Os01g01500, LOC_Os01g14430, LOC_Os04g58720, LOC_Os12g40115, LOC_Os07g36600, LOC_Os02g49332, LOC_Os09g11200, LOC_Os04g55130, LOC_Os01g24240, LOC_Os02g18250, LOC_Os02g15250, LOC_Os10g07130, LOC_Os10g17470, LOC_Os01g32420, LOC_Os08g25820, LOC_Os12g43610, LOC_Os06g39875, LOC_Os10g06670, LOC_Os05g45560, LOC_Os12g25760, LOC_Os02g39060, LOC_Os05g04330, LOC_Os05g40820, LOC_Os09g12950, LOC_Os07g09060,
LOC_Os05g44800, LOC_Os01g36460, LOC_Os03g19860, LOC_Os06g12780, LOC_Os04g09340, LOC_Os02g37900, LOC_Os01g57910, LOC_Os04g38042, LOC_Os12g44190, LOC_Os12g26650, LOC_Os06g09950, LOC_Os12g26910, LOC_Os05g15580, LOC_Os12g33859, LOC_Os11g06230, LOC_Os01g42100, LOC_Os03g23250, LOC_Os07g17770, LOC_Os12g12350, LOC_Os03g27400, LOC_Os10g29440, LOC_Os10g29570, LOC_Os02g07320, LOC_Os10g22580, LOC_Os02g12100,
LOC_Os04g12060, LOC_Os04g55780, LOC_Os05g48489, LOC_Os05g01190, LOC_Os06g08760, LOC_Os01g18660, LOC_Os10g28460, LOC_Os11g36840, LOC_Os07g32420, LOC_Os08g35920, LOC_Os04g37960, LOC_Os04g08480, LOC_Os07g25060, LOC_Os02g27880, LOC_Os12g19660, LOC_Os06g49290, LOC_Os10g41120, LOC_Os02g39520, LOC_Os11g45680, LOC_Os11g12430, LOC_Os03g44670, LOC_Os01g59240, LOC_Os11g15590, LOC_Os02g42460, LOC_Os12g09280,
LOC_Os02g02130, LOC_Os07g29950, LOC_Os11g35090, LOC_Os12g38230, LOC_Os10g37710, LOC_Os07g10910, LOC_Os06g42350, LOC_Os10g29750, LOC_Os06g50770, LOC_Os01g34530, LOC_Os11g16520, LOC_Os10g33780, LOC_Os11g20140, LOC_Os07g07680, LOC_Os01g56130, LOC_Os07g31200, LOC_Os02g54510, LOC_Os05g10370, LOC_Os10g26240, LOC_Os08g02580, LOC_Os04g16080, LOC_Os11g03900, LOC_Os06g49490, LOC_Os06g15200, LOC_Os01g14340,
LOC_Os08g37050, LOC_Os02g47650, LOC_Os03g50330, LOC_Os04g40110, LOC_Os04g10214, LOC_Os05g34720, LOC_Os12g32986, LOC_Os02g07120, LOC_Os06g40010, LOC_Os12g37830, LOC_Os11g42270, LOC_Os11g06370, LOC_Os07g39930, LOC_Os02g05365, LOC_Os06g39520, LOC_Os06g50460, LOC_Os09g01090, LOC_Os04g51320, LOC_Os10g28770, LOC_Os02g06570, LOC_Os02g58010, LOC_Os09g26780, LOC_Os11g03080, LOC_Os12g30750, LOC_Os12g23150,
LOC_Os01g36340, LOC_Os04g09910, LOC_Os01g12230, LOC_Os03g27550, LOC_Os03g39660, LOC_Os02g14990, LOC_Os01g60150, LOC_Os06g27610, LOC_Os01g50650, LOC_Os01g33150, LOC_Os03g44720, LOC_Os05g06270, LOC_Os06g19220, LOC_Os05g39200, LOC_Os01g01670, LOC_Os07g18130, LOC_Os01g49670, LOC_Os08g06474, LOC_Os09g12390, LOC_Os05g18540, LOC_Os05g11930, LOC_Os12g03094, LOC_Os03g57070, LOC_Os01g73480, LOC_Os09g32120,
LOC_Os01g42880, LOC_Os11g41840, LOC_Os01g72870, LOC_Os09g14550, LOC_Os11g44560, LOC_Os08g07820, LOC_Os03g30630, LOC_Os12g03670, LOC_Os04g58780, LOC_Os03g11450, LOC_Os07g39290, LOC_Os10g09790, LOC_Os02g29800, LOC_Os07g20420, LOC_Os11g26420, LOC_Os12g07890, LOC_Os02g43060, LOC_Os11g37250, LOC_Os01g02480, LOC_Os12g40830, LOC_Os07g24100, LOC_Os05g25860, LOC_Os12g39670, LOC_Os12g34260, LOC_Os01g54750,
LOC_Os11g16760, LOC_Os10g34700, LOC_Os02g12240, LOC_Os09g01690, LOC_Os08g42240, LOC_Os04g33020, LOC_Os10g04000, LOC_Os07g41460, LOC_Os03g10770, LOC_Os01g31310, LOC_Os06g41410, LOC_Os11g40040, LOC_Os02g17380, LOC_Os06g06950, LOC_Os12g29840, LOC_Os08g13490, LOC_Os11g44520, LOC_Os12g07340, LOC_Os11g06770, LOC_Os12g38360, LOC_Os03g27920, LOC_Os01g02139, LOC_Os05g03940, LOC_Os08g13980, LOC_Os04g42730,
LOC_Os08g45110, LOC_Os09g23200, LOC_Os02g27740, LOC_Os02g02730, LOC_Os02g28120, LOC_Os03g60180, LOC_Os05g44050, LOC_Os07g43260, LOC_Os12g38830, LOC_Os07g09630, LOC_Os02g34640, LOC_Os02g15850, LOC_Os10g42840, LOC_Os09g30478, LOC_Os01g12950, LOC_Os08g23580, LOC_Os03g07170, LOC_Os02g35039, LOC_Os08g23110, LOC_Os12g39870, LOC_Os07g04650, LOC_Os10g21040, LOC_Os01g21144, LOC_Os10g29720, LOC_Os09g17240,
LOC_Os11g19930, LOC_Os02g11030, LOC_Os12g18690, LOC_Os09g02630, LOC_Os01g09060, LOC_Os12g06335, LOC_Os06g37800, LOC_Os05g28290, LOC_Os01g13670, LOC_Os08g17170, LOC_Os01g70540, LOC_Os06g05960, LOC_Os03g30620, LOC_Os05g14034, LOC_Os09g28150, LOC_Os12g26570, LOC_Os02g41980, LOC_Os04g17310, LOC_Os03g10860, LOC_Os07g26990, LOC_Os03g12230, LOC_Os06g02100, LOC_Os03g63880, LOC_Os04g45821, LOC_Os10g42404,
LOC_Os03g12560, LOC_Os03g53140, LOC_Os07g41840, LOC_Os01g74340, LOC_Os01g71650, LOC_Os06g11820, LOC_Os03g17560, LOC_Os07g11530, LOC_Os04g34040, LOC_Os05g16440, LOC_Os05g48260, LOC_Os07g40790, LOC_Os11g43640, LOC_Os03g58480, LOC_Os01g25189, LOC_Os05g41795, LOC_Os06g12680, LOC_Os03g48090, LOC_Os09g38360, LOC_Os08g03450, LOC_Os06g04600, LOC_Os01g47310, LOC_Os01g56150, LOC_Os07g40820, LOC_Os03g22990,
LOC_Os08g40070, LOC_Os08g28800, LOC_Os07g45100, LOC_Os01g22990, LOC_Os02g23829, LOC_Os01g65320, LOC_Os05g06110, LOC_Os06g14060, LOC_Os09g36190, LOC_Os02g21680, LOC_Os11g31930, LOC_Os09g38530, LOC_Os01g62760, LOC_Os03g56960, LOC_Os07g31810, LOC_Os04g23880, LOC_Os01g39800, LOC_Os02g50540, LOC_Os04g45650, LOC_Os10g08670, LOC_Os06g22660, LOC_Os07g42610, LOC_Os11g47830, LOC_Os05g16315, LOC_Os10g40510,
LOC_Os04g47320, LOC_Os02g34900, LOC_Os01g67450, LOC_Os01g53220, LOC_Os01g42540, LOC_Os09g10290, LOC_Os03g46490, LOC_Os08g36840, LOC_Os07g24480, LOC_Os04g22700, LOC_Os06g11800, LOC_Os02g56480, LOC_Os09g35830, LOC_Os04g22420, LOC_Os01g34940, LOC_Os05g44916, LOC_Os01g11260, LOC_Os02g16460, LOC_Os02g30840, LOC_Os03g15370, LOC_Os07g13580, LOC_Os07g04490, LOC_Os10g19210, LOC_Os01g06370, LOC_Os03g02500,
LOC_Os11g43920, LOC_Os12g18030, LOC_Os05g45880, LOC_Os03g21540, LOC_Os02g36430, LOC_Os10g35320, LOC_Os04g40830, LOC_Os05g18840, LOC_Os04g47912, LOC_Os06g38500, LOC_Os04g30430, LOC_Os11g37010, LOC_Os04g24840, LOC_Os11g31220, LOC_Os03g45270, LOC_Os08g33250, LOC_Os04g46870, LOC_Os05g25950, LOC_Os07g36320, LOC_Os01g34200, LOC_Os01g17160, LOC_Os12g07200, LOC_Os11g17290, LOC_Os06g48065, LOC_Os03g29584,
LOC_Os02g21060, LOC_Os06g14010, LOC_Os10g04750, LOC_Os03g63690, LOC_Os03g52300, LOC_Os02g08540, LOC_Os04g50910, LOC_Os08g08160, LOC_Os06g17285, LOC_Os06g43110, LOC_Os06g04830, LOC_Os09g09450, LOC_Os08g02354, LOC_Os04g48710, LOC_Os09g25580, LOC_Os07g07350, RPL7A-1, LOC_Os06g32970, LOC_Os10g36110, LOC_Os06g41870, LOC_Os07g14310, LOC_Os10g35720, LOC_Os04g25260, LOC_Os12g28300, LOC_Os05g02440,
LOC_Os06g50780, LOC_Os09g12820, LOC_Os12g22780, LOC_Os04g35060, LOC_Os03g12010, LOC_Os08g42010, LOC_Os05g27360, LOC_Os08g43640, LOC_Os04g35290, LOC_Os07g19494, LOC_Os01g55730, LOC_Os12g01690, LOC_Os04g50180, LOC_Os12g39520, LOC_Os08g24210, LOC_Os03g52760, LOC_Os05g28020, LOC_Os03g05020, LOC_Os06g02600, LOC_Os11g13840, LOC_Os04g12950, LOC_Os09g30310, LOC_Os12g37980, LOC_Os05g40800, LOC_Os12g14320,
LOC_Os07g44730, LOC_Os02g52934, LOC_Os05g16340, LOC_Os04g55730, LOC_Os04g02730, LOC_Os11g05300, LOC_Os08g08655, LOC_Os03g04820, LOC_Os11g06070, LOC_Os10g01430, LOC_Os06g37640, LOC_Os06g07480, LOC_Os02g08350, LOC_Os08g33140, LOC_Os07g22420, LOC_Os02g48790, LOC_Os02g34270, LOC_Os10g28960, LOC_Os06g01810, LOC_Os12g41560, LOC_Os05g50830, LOC_Os05g38500, LOC_Os04g08749, LOC_Os07g11560, LOC_Os06g09560,
LOC_Os05g42120, LOC_Os01g18130, LOC_Os05g45430, LOC_Os12g12630, LOC_Os12g14180, LOC_Os01g02860, LOC_Os02g42340, LOC_Os06g16170, ChrUn.fgenesh.gene.68, LOC_Os01g54030, LOC_Os03g52310, LOC_Os05g30590, LOC_Os05g25930, LOC_Os03g15310, LOC_Os05g23650, LOC_Os12g37519, LOC_Os03g38520, LOC_Os01g63570, LOC_Os03g60890, LOC_Os08g19810, LOC_Os02g39370, LOC_Os10g40590, LOC_Os11g04380, LOC_Os04g04870, LOC_Os04g58480,
LOC_Os06g01710, LOC_Os01g65380, LOC_Os09g29670, LOC_Os02g03250, LOC_Os09g02810, LOC_Os01g24120, LOC_Os05g32690, LOC_Os12g10900, LOC_Os02g07920, LOC_Os03g18630, LOC_Os05g40050, LOC_Os02g20160, LOC_Os03g55880, LOC_Os04g36610, LOC_Os01g41250, LOC_Os01g40470, LOC_Os11g14220, LOC_Os12g07110, LOC_Os08g43310, LOC_Os01g01510, LOC_Os04g04720, LOC_Os10g37430, LOC_Os12g09640, LOC_Os01g55640, LOC_Os10g16770,
LOC_Os01g43140, LOC_Os10g42270, LOC_Os10g42448, LOC_Os03g25670, LOC_Os07g33200, LOC_Os06g46580, LOC_Os09g15540, LOC_Os05g17390, LOC_Os07g02030, LOC_Os01g34060, LOC_Os01g10000, LOC_Os07g42310, FBA1, LOC_Os06g22130, LOC_Os02g04740, LOC_Os01g12460, LOC_Os08g22980, LOC_Os06g06670, LOC_Os01g74130, LOC_Os10g37920, LOC_Os07g37210, LOC_Os07g04390, LOC_Os05g48870, LOC_Os10g35580, LOC_Os12g05394,
LOC_Os03g30230, LOC_Os11g29760, LOC_Os04g10340, LOC_Os03g58204, LOC_Os11g15580, LOC_Os08g08630, LOC_Os05g32250, LOC_Os05g32100, LOC_Os05g03600, LOC_Os08g22284, LOC_Os01g60670, LOC_Os11g27370, LOC_Os04g32790, LOC_Os02g45290, LOC_Os07g22534, LOC_Os11g39070, LOC_Os07g10170, LOC_Os04g06360, LOC_Os03g13030, LOC_Os01g05040, LOC_Os06g41030, LOC_Os12g11090, LOC_Os05g32280, LOC_Os10g41740, LOC_Os01g06970,
LOC_Os11g10500, LOC_Os02g04290, LOC_Os08g36800, LOC_Os02g26790, LOC_Os09g09760, LOC_Os09g10400, LOC_Os02g21480, LOC_Os06g14750, LOC_Os07g11100, LOC_Os10g40290, LOC_Os04g04610, LOC_Os08g05750, LOC_Os02g09690, LOC_Os04g44690, LOC_Os07g09970, LOC_Os01g10680, LOC_Os04g37460, LOC_Os11g14400, LOC_Os06g39640, LOC_Os11g10790, LOC_Os06g02120, LOC_Os12g04800, LOC_Os02g22560, LOC_Os05g44330, LOC_Os09g11180,
LOC_Os09g29860, LOC_Os03g20820, LOC_Os04g53440, LOC_Os07g02470, LOC_Os09g30000, LOC_Os12g28370, LOC_Os10g22410, LOC_Os10g28620, LOC_Os11g16320, LOC_Os02g45080, LOC_Os08g03760, LOC_Os03g29850, LOC_Os03g19740, LOC_Os05g27660, LOC_Os02g02860, LOC_Os06g33910, LOC_Os07g13100, LOC_Os02g33850, LOC_Os01g34470, LOC_Os07g12970, LOC_Os01g54670, LOC_Os05g12100, LOC_Os02g33720, LOC_Os03g37920, LOC_Os06g13190,
LOC_Os11g08250, LOC_Os03g27880, LOC_Os06g20354, LOC_Os02g06440, LOC_Os12g29420, LOC_Os04g35910, LOC_Os06g40680, LOC_Os07g08870, LOC_Os01g56830, LOC_Os05g27640, LOC_Os02g49530, LOC_Os12g15250, LOC_Os01g55090, LOC_Os06g06270, LOC_Os12g42620, LOC_Os05g30440, LOC_Os07g48690, LOC_Os01g10060, LOC_Os02g46130, LOC_Os08g20630, LOC_Os11g04270, LOC_Os07g27290, LOC_Os09g03480, LOC_Os09g08000, LOC_Os05g27820,
LOC_Os01g60180, LOC_Os02g10940, LOC_Os12g40390, LOC_Os11g08460, LOC_Os12g09610, LOC_Os03g49590, LOC_Os02g05140, LOC_Os01g38290, LOC_Os07g08660, LOC_Os05g38330, LOC_Os10g26110, LOC_Os03g58050, LOC_Os07g34820, LOC_Os11g37660, LOC_Os06g48210, LOC_Os02g44530, LOC_Os03g49660, LOC_Os08g32710, LOC_Os07g40700, LOC_Os04g52684, LOC_Os05g06100, LOC_Os05g43070, LOC_Os11g31480, LOC_Os11g28150, LOC_Os09g20300,
LOC_Os07g44940, LOC_Os11g27980, LOC_Os01g46250, LOC_Os06g08390, LOC_Os05g25650, LOC_Os06g20500, LOC_Os02g29940, LOC_Os08g40820, LOC_Os02g12710, LOC_Os08g17180, LOC_Os06g12030, LOC_Os11g16500, LOC_Os01g31830, LOC_Os01g10580, LOC_Os07g01410, LOC_Os12g36250, LOC_Os05g15120, LOC_Os06g51340, LOC_Os01g12610, LOC_Os07g22980, LOC_Os06g16530, LOC_Os01g40830, LOC_Os01g37842, LOC_Os07g43490, LOC_Os02g16650,
LOC_Os09g03780, LOC_Os01g09290, LOC_Os03g41990, LOC_Os08g32540, LOC_Os04g03530, LOC_Os01g62060, LOC_Os06g22410, LOC_Os07g31000, LOC_Os10g33700, LOC_Os01g19780, LOC_Os11g38710, LOC_Os08g09200, LOC_Os12g38610, LOC_Os01g05870, LOC_Os02g19430, LOC_Os04g44110, LOC_Os10g35780, LOC_Os01g45620, LOC_Os07g47520, LOC_Os10g11170, LOC_Os03g02890, LOC_Os12g08025, LOC_Os07g13590, LOC_Os03g58260, LOC_Os02g09290,
LOC_Os12g40970, LOC_Os11g45110, LOC_Os06g44570, LOC_Os03g61860, LOC_Os12g05580, LOC_Os11g32620, LOC_Os02g04924, LOC_Os07g35120, LOC_Os12g07470, LOC_Os11g01010, LOC_Os03g30600, LOC_Os03g48200, LOC_Os04g32220, LOC_Os09g21110, LOC_Os02g03860, LOC_Os06g07300, LOC_Os01g06000, LOC_Os04g14320, LOC_Os01g71870, LOC_Os02g12510, LOC_Os05g02030, LOC_Os11g11520, LOC_Os05g01070, LOC_Os01g60650, LOC_Os12g23990,
LOC_Os01g39020, LOC_Os09g18520, ChrSy.fgenesh.gene.13, LOC_Os12g32520, LOC_Os01g50430, LOC_Os09g15490, LOC_Os07g14900, LOC_Os05g15260, LOC_Os05g51870, LOC_Os04g37690, LOC_Os08g13030, LOC_Os01g43450, LOC_Os02g58470, LOC_Os07g34680, LOC_Os01g70100, LOC_Os05g40990, LOC_Os12g33060, LOC_Os11g22330, LOC_Os07g03600, LOC_Os04g35760, LOC_Os03g18340, LOC_Os05g47480, LOC_Os07g36520, LOC_Os08g44610, LOC_Os10g25600,
LOC_Os11g08569, LOC_Os02g22440, LOC_Os01g01580, LOC_Os06g48750, LOC_Os08g33800, LOC_Os02g37862, LOC_Os03g62430, LOC_Os09g26250, LOC_Os09g32880, LOC_Os01g52720, LOC_Os05g41040, LOC_Os11g25290, LOC_Os06g34710, LOC_Os12g09200, LOC_Os06g16060, LOC_Os04g40500, LOC_Os02g03370, LOC_Os12g41360, LOC_Os08g05880, LOC_Os05g27730, LOC_Os02g42850, LOC_Os05g22650, LOC_Os11g06290, LOC_Os11g26190, LOC_Os07g47410,
LOC_Os12g41956, LOC_Os01g14860, LOC_Os07g40530, LOC_Os02g35600, LOC_Os02g09880, LOC_Os10g08590, LOC_Os12g03990, LOC_Os08g04150, LOC_Os01g10600, LOC_Os07g24970, LOC_Os08g03890, LOC_Os10g13370, LOC_Os05g07950, LOC_Os02g45880, LOC_Os04g29010, LOC_Os02g57340, LOC_Os01g74360, LOC_Os12g16320, LOC_Os05g10670, LOC_Os03g15630, LOC_Os02g02990, LOC_Os12g28720, LOC_Os08g35410, LOC_Os04g40430, LOC_Os09g31050,
LOC_Os02g30430, LOC_Os08g40960, LOC_Os03g14100, LOC_Os09g20050, LOC_Os05g27450, LOC_Os06g06910, LOC_Os03g01780, LOC_Os03g59370, LOC_Os12g11160, LOC_Os02g25920, LOC_Os05g45420, LOC_Os02g58220, LOC_Os02g56770, LOC_Os08g02590, LOC_Os02g53270, LOC_Os03g33074, LOC_Os10g42060, LOC_Os01g16970, LOC_Os04g59600, LOC_Os09g13530, LOC_Os01g03510, LOC_Os04g32180, LOC_Os03g46190, LOC_Os12g23530, LOC_Os01g52740,
LOC_Os10g41450, LOC_Os03g62490, LOC_Os03g44810, LOC_Os01g27800, LOC_Os04g02330, LOC_Os04g51480, LOC_Os05g28460, LOC_Os03g30580, LOC_Os10g02250, LOC_Os12g23520, LOC_Os05g24490, LOC_Os03g39150, LOC_Os01g59630, LOC_Os01g15320, LOC_Os03g47620, LOC_Os07g43200, LOC_Os01g29830, LOC_Os07g42570, LOC_Os07g01070, LOC_Os11g05180, LOC_Os02g58210, LOC_Os09g12380, LOC_Os01g68324, LOC_Os03g30680, LOC_Os05g35360,
LOC_Os06g30230, LOC_Os06g34470, LOC_Os01g10790, LOC_Os11g29800, LOC_Os10g18630, LOC_Os01g16200, LOC_Os09g15400, LOC_Os06g45560, LOC_Os07g43250, LOC_Os08g25120, LOC_Os07g34660, LOC_Os07g40390, LOC_Os03g53090, LOC_Os04g32250, LOC_Os09g14740, LOC_Os01g58770, LOC_Os02g42590, LOC_Os03g43100, LOC_Os11g25740, LOC_Os06g48235, LOC_Os07g02420, LOC_Os04g32710, LOC_Os11g44350, LOC_Os11g39780, LOC_Os04g49060,
LOC_Os05g15780, LOC_Os01g11480, LOC_Os03g39300, LOC_Os07g47040, LOC_Os12g18250, LOC_Os05g32720, LOC_Os04g18430, LOC_Os11g42290, LOC_Os09g06330, LOC_Os11g24770, LOC_Os03g15590, LOC_Os04g05710, LOC_Os10g11730, LOC_Os06g12110, LOC_Os05g35630, LOC_Os10g24840, LOC_Os12g18300, LOC_Os04g44880, LOC_Os01g17330, LOC_Os03g02310, LOC_Os06g42770, LOC_Os07g02440, LOC_Os10g36490, LOC_Os07g26770, LOC_Os01g05840,
LOC_Os11g26130, LOC_Os07g36930, LOC_Os04g49280, LOC_Os12g31840, LOC_Os03g02970, LOC_Os12g39210, LOC_Os07g14260, LOC_Os01g18200, LOC_Os10g02440, LOC_Os03g04150, LOC_Os09g07290, LOC_Os04g32720, LOC_Os12g36735, LOC_Os04g28980, LOC_Os05g05760, LOC_Os06g03130, LOC_Os06g10280, LOC_Os02g16500, LOC_Os11g03760, LOC_Os08g14350, LOC_Os08g05790, LOC_Os10g34540, LOC_Os03g21759, LOC_Os04g29730, LOC_Os06g12340,
LOC_Os01g67200, LOC_Os03g31310, LOC_Os09g39180, LOC_Os08g38610, LOC_Os05g48180, LOC_Os10g26145, LOC_Os03g43950, LOC_Os07g39300, LOC_Os03g55360, LOC_Os03g12020, LOC_Os07g46750, LOC_Os04g01910, LOC_Os04g44380, LOC_Os01g03110, LOC_Os05g43400, LOC_Os05g32670, LOC_Os06g43840, LOC_Os01g38030, LOC_Os06g05620, LOC_Os02g06980, LOC_Os03g07970, LOC_Os12g35230, LOC_Os11g32820, LOC_Os03g43770, LOC_Os06g29100,
LOC_Os06g43550, LOC_Os02g13860, LOC_Os02g01410, LOC_Os01g21650, LOC_Os06g07474, LOC_Os06g40390, LOC_Os03g04410, LOC_Os02g41480, LOC_Os07g12790, LOC_Os12g41400, LOC_Os01g19420, LOC_Os07g26370, LOC_Os01g67170, LOC_Os05g40030, LOC_Os06g32340, LOC_Os02g33490, LOC_Os03g15350, LOC_Os09g25310, LOC_Os04g04620, LOC_Os04g02940, LOC_Os05g28540, LOC_Os02g33700, LOC_Os06g06550, LOC_Os07g35990, LOC_Os05g15030,
LOC_Os05g28910, LOC_Os05g44720, LOC_Os10g25590, LOC_Os07g09420, LOC_Os04g06980, LOC_Os11g29350, LOC_Os09g15440, LOC_Os06g04150, LOC_Os04g18230, LOC_Os12g42230, LOC_Os05g46760, LOC_Os06g38390, LOC_Os12g08090, LOC_Os07g45210, LOC_Os04g41930, LOC_Os08g38870, LOC_Os06g45370, LOC_Os05g40410, LOC_Os08g41460, LOC_Os02g06770, LOC_Os11g47480, LOC_Os03g64160, LOC_Os08g05010, LOC_Os07g10640, LOC_Os02g55310,
LOC_Os06g14300, LOC_Os08g41320, LOC_Os07g01650, LOC_Os11g45270, LOC_Os04g50090, LOC_Os03g19275, LOC_Os08g39440, LOC_Os10g35760, LOC_Os08g02390, LOC_Os02g49500, LOC_Os12g12680, LOC_Os12g37720, LOC_Os01g70230, LOC_Os01g28580, LOC_Os08g36870, LOC_Os03g25480, LOC_Os04g42220, LOC_Os11g16610, LOC_Os04g19050, LOC_Os01g31480, LOC_Os08g05550, LOC_Os05g39120, LOC_Os07g10780, LOC_Os03g37820, LOC_Os04g06780,
LOC_Os03g05820, LOC_Os02g50460, LOC_Os06g36220, LOC_Os12g10720, LOC_Os03g44180, LOC_Os07g41230, LOC_Os11g29750, LOC_Os10g27350, LOC_Os01g41960, LOC_Os11g07320, LOC_Os10g39230, LOC_Os12g34810, LOC_Os09g08420, LOC_Os05g43140, LOC_Os05g30650, LOC_Os07g14200, LOC_Os05g37000, LOC_Os08g09820, LOC_Os10g18560, LOC_Os02g49810, LOC_Os01g53100, LOC_Os05g16100, LOC_Os11g09979, LOC_Os01g23640, LOC_Os02g17480,
LOC_Os01g61930, LOC_Os01g74050, LOC_Os01g66200, LOC_Os12g02050, LOC_Os10g26550, LOC_Os06g19480, LOC_Os05g48410, LOC_Os08g30500, LOC_Os03g14254, LOC_Os02g33860, LOC_Os02g12090, LOC_Os10g25800, LOC_Os03g06870, LOC_Os02g51210, LOC_Os11g20070, LOC_Os08g16470, LOC_Os03g03570, LOC_Os04g55680, LOC_Os01g68330, LOC_Os09g26230, LOC_Os03g24180, LOC_Os07g17340, LOC_Os04g52700, LOC_Os07g36500, LOC_Os11g42840,
LOC_Os09g23220, LOC_Os05g49140, LOC_Os01g39040, LOC_Os11g40410, LOC_Os01g61300, LOC_Os04g35770, LOC_Os10g36670, LOC_Os07g01380, LOC_Os03g60130, LOC_Os05g06080, LOC_Os06g29940, LOC_Os07g44410, LOC_Os04g51410, LOC_Os06g23740, LOC_Os09g21840, LOC_Os04g38250, LOC_Os08g19210, LOC_Os03g32580, LOC_Os10g28830, LOC_Os10g30156, LOC_Os07g26320, LOC_Os05g38700, LOC_Os05g16640, LOC_Os11g35800, LOC_Os02g09460,
LOC_Os02g03410, LOC_Os02g10890, LOC_Os01g18400, LOC_Os03g58120, LOC_Os08g34830, LOC_Os04g13580, LOC_Os07g08540, LOC_Os10g28780, LOC_Os02g15310, LOC_Os08g10290, LOC_Os06g42560, LOC_Os05g19630, LOC_Os12g31440, LOC_Os06g35840, LOC_Os02g19340, LOC_Os03g39850, LOC_Os03g07820, LOC_Os11g10530, LOC_Os04g17190, LOC_Os01g34900, LOC_Os01g52700, LOC_Os06g08564, LOC_Os05g03160, LOC_Os06g06802, LOC_Os01g34190,
LOC_Os05g02970, LOC_Os04g01280, LOC_Os07g36090, LOC_Os07g04300, LOC_Os11g41240, LOC_Os05g50640, LOC_Os09g07330, LOC_Os04g34180, LOC_Os01g68179, LOC_Os06g44390, LOC_Os12g24340, LOC_Os05g47660, LOC_Os03g58470, LOC_Os01g53294, LOC_Os01g27190, LOC_Os09g17530, LOC_Os05g49330, LOC_Os02g57030, LOC_Os02g10060, LOC_Os08g19140, LOC_Os08g17080, LOC_Os05g07070, LOC_Os01g24420, LOC_Os10g39850, LOC_Os04g21720,
LOC_Os05g47720, LOC_Os01g42990, LOC_Os07g48700, LOC_Os01g09720, LOC_Os12g31790, LOC_Os09g15220, LOC_Os06g07978, LOC_Os07g30650, LOC_Os07g41564, LOC_Os04g07680, LOC_Os01g08680, LOC_Os03g19040, LOC_Os09g07920, LOC_Os03g19600, LOC_Os01g55300, LOC_Os01g25610, LOC_Os06g42710, LOC_Os01g18500, LOC_Os11g07310, LOC_Os02g25910, LOC_Os06g46180, LOC_Os06g14740, LOC_Os10g28170, LOC_Os07g39500, LOC_Os03g24260
